Organism: Aliterella atlantica CENA595. Proteins placed by automatic annotation (unreviewed entries).

Sub-pathway: sulfite from sulfate
Step 1 of 3: sulfate adenylyltransferase (EC 2.7.7.4). Genes: sat (UH38_11240, A0A0D8ZS53)
  sulfate + ATP + H(+) = adenosine 5'-phosphosulfate + diphosphate [RHEA:18133]
Step 3 of 3: phosphoadenylyl-sulfate reductase (thioredoxin) (EC 1.8.4.8). Genes: cysH (UH38_18735, A0A0D8ZPR7)
  [thioredoxin]-disulfide + sulfite + adenosine 3',5'-bisphosphate + 2 H(+) = [thioredoxin]-dithiol + 3'-phosphoadenylyl sulfate [RHEA:11724]

Pathway: hydrogen sulfide biosynthesis (sulfur metabolism) in Aliterella atlantica CENA595.
